Tyrosine metabolism - Alysiella filiformis
KEGG pathway aff00350
Organism: Alysiella filiformis (Prokaryotes > Bacteria > Betaproteobacteria > Alysiella)
The steps and any description are KEGG's general ones. This genome's genes are matched to them by orthology.
Class: Metabolism > Amino acid metabolism

Reactions:
* L-Tyrosine <=> 3-(4-Hydroxyphenyl)pyruvate. L-Tyrosine + 2-Oxoglutarate <=> 3-(4-Hydroxyphenyl)pyruvate + L-Glutamate (R00734, EC 2.6.1.1, 2.6.1.57, 2.6.1.9). Catalysed by aspartate aminotransferase: H3L97_08735; histidinol-phosphate aminotransferase: H3L97_05545; aromatic-amino-acid transaminase: H3L97_06480.
* 5-Carboxymethyl-2-hydroxymuconate <=> 5-Carboxy-2-oxohept-3-enedioate (R04379, EC 5.3.3.10). Catalysed by 5-carboxymethyl-2-hydroxymuconate isomerase: H3L97_00800.
* L-Tyrosine <=> Phenol. L-Tyrosine + H2O <=> Phenol + Pyruvate + Ammonia (R00728, EC 4.1.99.2). Catalysed by tyrosine phenol-lyase: H3L97_00400.
* 3-Fumarylpyruvate => Pyruvate + Fumarate. 3-Fumarylpyruvate + H2O <=> Fumarate + Pyruvate (R01085, EC 3.7.1.20). Catalysed by fumarylpyruvate hydrolase: H3L97_03420.
* 4-Hydroxyphenylacetate => 3,4-Dihydroxyphenylacetate. 4-Hydroxyphenylacetate + Oxygen + NADH + H+ <=> 3,4-Dihydroxyphenylacetate + NAD+ + H2O (R02698, EC 1.14.14.9). Catalysed by flavin reductase (NADH): hpaC (H3L97_00085).
* Succinate semialdehyde => Succinate. Succinate semialdehyde + NAD+ + H2O <=> Succinate + NADH + H+ (R00713, EC 1.2.1.16). Catalysed by succinate-semialdehyde dehydrogenase / glutarate-semialdehyde dehydrogenase: H3L97_06550.
* Succinate semialdehyde => Succinate. Succinate semialdehyde + NADP+ + H2O <=> Succinate + NADPH + H+ (R00714, EC 1.2.1.16, 1.2.1.79). Catalysed by succinate-semialdehyde dehydrogenase / glutarate-semialdehyde dehydrogenase: H3L97_06550.
* 3-Hydroxyphenylacetate => 3,4-Dihydroxyphenylacetate. 3-Hydroxyphenylacetate + Oxygen + NADH + H+ <=> 3,4-Dihydroxyphenylacetate + NAD+ + H2O (R03299, EC 1.14.14.9). Catalysed by flavin reductase (NADH): hpaC.
